Tetrahydrofolate biosynthesis in Blautia faecicola

Class: Cofactor biosynthesis. Proteins placed by automatic annotation (unreviewed entries).

Sub-pathway: 2-amino-4-hydroxy-6-hydroxymethyl-7,8-dihydropteridine diphosphate from 7,8-dihydroneopterin triphosphate
Step 4 of 4: 2-amino-4-hydroxy-6-hydroxymethyldihydropteridine diphosphokinase (EC 2.7.6.3); dihydroneopterin aldolase (EC 4.1.2.25). Genes: folK (ETP43_03315, A0A4V1NRN2)
  6-hydroxymethyl-7,8-dihydropterin + ATP = (7,8-dihydropterin-6-yl)methyl diphosphate + AMP + H(+) [RHEA:11412]
  7,8-dihydroneopterin = 6-hydroxymethyl-7,8-dihydropterin + glycolaldehyde [RHEA:10540]

Sub-pathway: 7,8-dihydrofolate from 2-amino-4-hydroxy-6-hydroxymethyl-7,8-dihydropteridine diphosphate and 4-aminobenzoate
Step 1 of 2: dihydropteroate synthase (EC 2.5.1.15). Genes: folP (ETP43_03320, A0A4Q1RFH1)
  (7,8-dihydropterin-6-yl)methyl diphosphate + 4-aminobenzoate = 7,8-dihydropteroate + diphosphate [RHEA:19949]

Sub-pathway: 5,6,7,8-tetrahydrofolate from 7,8-dihydrofolate
Step 1 of 1: dihydrofolate reductase (EC 1.5.1.3). Genes: ETP43_04845 (A0A4Q1RGB3)
  (6S)-5,6,7,8-tetrahydrofolate + NADP(+) = 7,8-dihydrofolate + NADPH + H(+) [RHEA:15009]
